Glycolysis in Halostreptopolyspora alba

Class: Carbohydrate degradation. Proteins placed by automatic annotation (unreviewed entries).

Sub-pathway: D-glyceraldehyde 3-phosphate and glycerone phosphate from D-glucose
Step 3 of 4: diphosphate--fructose-6-phosphate 1-phosphotransferase (EC 2.7.1.90). Genes: pfp (EFW17_03980, A0A3N0EFE4)
  beta-D-fructose 6-phosphate + diphosphate = beta-D-fructose 1,6-bisphosphate + phosphate + H(+) [RHEA:13613]
Step 4 of 4: fructose-bisphosphate aldolase (EC 4.1.2.13). Genes: EFW17_07765 (A0A3N0EDB8)
  beta-D-fructose 1,6-bisphosphate = D-glyceraldehyde 3-phosphate + dihydroxyacetone phosphate [RHEA:14729]

Sub-pathway: D-glyceraldehyde 3-phosphate from glycerone phosphate
Step 1 of 1: triose-phosphate isomerase (EC 5.3.1.1). Genes: tpiA (EFW17_09040, A0A3N0EBM5)
  D-glyceraldehyde 3-phosphate = dihydroxyacetone phosphate [RHEA:18585]

Sub-pathway: pyruvate from D-glyceraldehyde 3-phosphate
Step 2 of 5: phosphoglycerate kinase (EC 2.7.2.3). Genes: pgk (EFW17_09035, A0A3N0EBK0)
  (2R)-3-phosphoglycerate + ATP = (2R)-3-phospho-glyceroyl phosphate + ADP [RHEA:14801]
Step 3 of 5: phosphoglycerate mutase (2,3-diphosphoglycerate-dependent) (EC 5.4.2.11); phosphoglycerate mutase (2,3-diphosphoglycerate-independent) (EC 5.4.2.12). Genes: gpmA (EFW17_14270, A0A3N0E8D9)
  (2R)-2-phosphoglycerate = (2R)-3-phosphoglycerate [RHEA:15901]
Step 4 of 5: phosphopyruvate hydratase (EC 4.2.1.11). Genes: eno (EFW17_17890, A0A3N0E4R0)
  (2R)-2-phosphoglycerate = phosphoenolpyruvate + H2O [RHEA:10164]
Step 5 of 5: pyruvate kinase (EC 2.7.1.40). Genes: pyk (EFW17_04750, A0A3N0EFB5)
  pyruvate + ATP = phosphoenolpyruvate + ADP + H(+) [RHEA:18157]
